Organism: Halobellus limi. Proteins placed by automatic annotation (unreviewed entries).

Sub-pathway: (S)-malate from fumarate
Step 1 of 1: fumarate hydratase (EC 4.2.1.2). Genes: fumC (SAMN04488133_2346, A0A1H6AL46)
  (S)-malate = fumarate + H2O [RHEA:12460]

Sub-pathway: isocitrate from oxaloacetate
Step 1 of 2: citrate synthase (unknown stereospecificity) (EC 2.3.3.16); citrate (Si)-synthase (EC 2.3.3.1). Genes: SAMN04488133_1547 (A0A1H5YDR3)
  oxaloacetate + acetyl-CoA + H2O = citrate + CoA + H(+) [RHEA:16845]

Sub-pathway: succinate from succinyl-CoA (ligase route)
Step 1 of 1: succinate--CoA ligase (ADP-forming) (EC 6.2.1.5); succinate--CoA ligase (GDP-forming) (EC 6.2.1.4). Genes: sucD (SAMN04488133_0712, A0A1H5USE9), sucC (SAMN04488133_0713, A0A1H5UUC5)
  succinate + ATP + CoA = succinyl-CoA + ADP + phosphate [RHEA:17661]
  GTP + succinate + CoA = succinyl-CoA + GDP + phosphate [RHEA:22120]

Pathway: tricarboxylic acid cycle (carbohydrate metabolism) in Halobellus limi.
